A KEGG organism pathway
Organism: Ctenopharyngodon idella (grass carp) (Eukaryotes > Animals > Fishes > Cypriniformes)
Derived from the reference map by orthology, which does not show that the pathway is active here.

Interactions and regulation (reference wiring, genes placed by orthology)
casp3b/casp3a activates xkr9.
xkr9 binds bsg.
xkr9 changes state to Phosphatidylserine.
Phosphatidylserine binds mfge8b/mfge8a, gas6, pros1, adgrb1a/127501524 [ADGRB1], havcr1 and stab1/stab2.
mfge8b/mfge8a binds itgav.
itgav binds itgb3a/itgb3b/itgb5.
itgb3a/itgb3b/itgb5 binds ptk2ab/ptk2aa.
ptk2ab/ptk2aa phosphorylates bcar1.
bcar1 binds crk/crkl.
crk/crkl activates dock1 by binding.
dock1 activates rac1b group (rac1b, rac1a, 127505389 [RAC1], 127508687 [RAC1]).
rac1b group activates abca1b/abca1a/abca7.
gas6 binds mertka, 127496258 [AXL] and tyro3.
mertka indirectly activates mapk3/mapk1.
mapk3/mapk1 indirectly induces expression of ptgs2b/127494950 [PTGS2]/127522420 [PTGS2].
ptgs2b/127494950 [PTGS2]/127522420 [PTGS2] indirectly activates Prostaglandin E2.
Prostaglandin E2 activates ptger4a/127499985 [PTGER4].
ptger4a/127499985 [PTGER4] indirectly activates creb1a/creb1b.
creb1a/creb1b induces expression of tgfb1a/tgfb1b.
127496258 [AXL] binds elmo1.
elmo1 binds dock1.
tyro3 binds elmo1.
pros1 binds mertka and tyro3.
adgrb1a/127501524 [ADGRB1] binds elmo1.
havcr1 activates rac1b group.
ATP binds p2ry12/127499991 [P2RY2]/127500069 [P2RY6].
UTP binds p2ry12/127499991 [P2RY2]/127500069 [P2RY6].
Sphingosine 1-phosphate binds s1pr1.
s1pr1 activates nfatc2a group (nfatc2a, nfatc1, nfatc3b, nfatc3a, nfatc4, 127514671 [NFATC2]).
nfatc2a group induces expression of hif1al group (hif1al, hif1ab, hif1aa, arnt).
hif1al group induces expression of epoa/epob.
epoa/epob binds epor.
epor activates jak2a/jak2b.
jak2a/jak2b phosphorylates mapk3/mapk1.
mapk3/mapk1 activates cebpb.
cebpb induces expression of pparg.
pparg binds rxraa group (rxraa, rxrab, 127494952 [RXRA], 127522443 [RXRA]).
pparg induces expression of mertka, gas6, mfge8b/mfge8a and cd36.
thbs1b/127498276 [THBS1]/127498300 [THBS1] binds cd36.
cd36 indirectly activates map2k1/map2k2b/map2k2a.
map2k1/map2k2b/map2k2a phosphorylates mapk3/mapk1.
ano6 group (ano6, ano3, ano5a, ano5b) changes state to Phosphatidylserine.
calr3a binds c1qa/c1qc.
c1qa/c1qc binds scarf1.
adam17b group (adam17b, adam10a, adam9a, adam9b, 127494308 [ADAM10], si:ch1073-396h14.1) inhibits mertka.
megf10 binds c1qa/c1qc.
rab5ab group (rab5ab, rab5aa, rab5b, rab5c) binds tgfbrap1 group (tgfbrap1, vps8, vps11, vps16, vps18, vps33a, si:ch211-266g18.9).
camk2a group (camk2a, camk2d2, camk2b1, camk2d1, camk2b2, camk2g1, camk2g2) phosphorylates mapk12a group (mapk12a, mapk12b, mapk11, mapk14a, mapk13, mapk14b, zgc:171775).
mapk12a group phosphorylates mapkapk2a/127517896 [MAPKAPK2]/127517920 [MAPKAPK2].
S-Adenosyl-L-methionine activates dnmt3ab/dnmt3aa.
dnmt3ab/dnmt3aa indirectly inhibits dusp4 group (dusp4, dusp8a, dusp16, dusp2, dusp5, dusp7).
dusp4 group inhibits mapk3/mapk1.
NAD+ activates sirt1.
sirt1 activates pbx1a/pbx1b.
pbx1a/pbx1b induces expression of il10.
slc66a1 changes state to L-Arginine.
vps11 group (vps11, vps16, vps18, vps33a, vps39, vps41) binds rab7b group (rab7b, rab7a, zgc:100918, si:dkey-13a21.4).
lipf activates nr1h3 and ppardb/pparda/pparg.
nr1h3 induces expression of abca1b/abca1a/abca7 and tgfb1a/tgfb1b.
pla2g15 activates ppardb/pparda/pparg.

Genes
lipf (127523383): gastric triacylglycerol lipase [K01052; EC 3.1.1.13]
caspa (127496856): caspase a [K01370; EC 3.4.22.36]
127508390: caspase b-like [K01370; EC 3.4.22.36]
127511353: caspase b-like [K01370; EC 3.4.22.36]
arg1 (127524079): arginase-1 [K01476; EC 3.5.3.1]
arg2 (127524453): arginase-2, mitochondrial [K01476; EC 3.5.3.1]
odc1 (127498711): ornithine decarboxylase [K01581; EC 4.1.1.17]
casp3b (127494251): caspase 3 [K02187; EC 3.4.22.56]
casp3a (127517789): caspase 3 [K02187; EC 3.4.22.56]
panx1a (127495350): pannexin-1a [K03443]
panx1b (127512527): pannexin-1b isoform X1 [K03443]
pros1 (127517558): protein S [K03908]
c1qa (127503798): complement C1q subcomponent subunit A [K03986]
c1qc (127503799): complement C1q subcomponent subunit C [K03988]
127499985: prostaglandin E2 receptor EP4 subtype-like [K04261]
ptger4a (127517383): prostaglandin E receptor 4 (subtype EP4) a [K04261]
127499991: P2Y purinoceptor 2-like [K04269]
127500069: P2Y purinoceptor 6 [K04272]
s1pr1 (127521464): sphingosine 1-phosphate receptor 1 [K04288]
p2ry12 (127496091): P2Y purinoceptor 12 [K04298]
map2k1 (127499431): dual specificity mitogen-activated protein kinase kinase 1 [K04368; EC 2.7.12.2]
map2k2b (127502256): dual specificity mitogen-activated protein kinase kinase 2b [K04369; EC 2.7.12.2]
map2k2a (127519987): dual specificity mitogen-activated protein kinase kinase 2a [K04369; EC 2.7.12.2]
mapk3 (127509562): mitogen-activated protein kinase 3 [K04371; EC 2.7.11.24]
mapk1 (127513496): mitogen-activated protein kinase 1 isoform X1 [K04371; EC 2.7.11.24]
127505389: ras-related C3 botulinum toxin substrate 1-like [K04392]
127508687: ras-related C3 botulinum toxin substrate 1-like [K04392]
rac1b (127508911): ras-related C3 botulinum toxin substrate 1b [K04392]
rac1a (127524274): ras-related C3 botulinum toxin substrate 1 [K04392]
casp21 (127503329): caspase 7 [K04397; EC 3.4.22.60]
casp7 (127523837): caspase 7 [K04397; EC 3.4.22.60]
crk (127496065): C-crk adapter molecule crk [K04438]
crkl (127503702): C-crk adapter molecule crk [K04438]
mapk12a (127499931): mitogen-activated protein kinase 12 isoform X1 [K04441; EC 2.7.11.24]
zgc:171775 (127505446): LOW QUALITY PROTEIN: STKc_p38 domain-containing protein [K04441; EC 2.7.11.24]
mapk12b (127510537): mitogen-activated protein kinase 12b isoform X1 [K04441; EC 2.7.11.24]
mapk11 (127510539): mitogen-activated protein kinase 11 [K04441; EC 2.7.11.24]
mapk14a (127517001): mitogen-activated protein kinase 14A isoform X1 [K04441; EC 2.7.11.24]
mapk13 (127517204): mitogen-activated protein kinase 13 isoform X1 [K04441; EC 2.7.11.24]
mapk14b (127522287): mitogen-activated protein kinase 14B isoform X1 [K04441; EC 2.7.11.24]
127517896: MAP kinase-activated protein kinase 2-like [K04443; EC 2.7.11.1]
127517920: MAP kinase-activated protein kinase 2-like [K04443; EC 2.7.11.1]
mapkapk2a (127522414): MAP kinase-activated protein kinase 2 [K04443; EC 2.7.11.1]
nfatc1 (127501241): nuclear factor of activated T-cells, cytoplasmic 1 isoform X1 [K04446]
jak2a (127504202): tyrosine-protein kinase JAK2a [K04447; EC 2.7.10.2]
jak2b (127512874): tyrosine-protein kinase JAK2 [K04447; EC 2.7.10.2]
dusp4 (127503697): dual specificity protein phosphatase 4 [K04459; EC 3.1.3.16, 3.1.3.48]
dusp8a (127507162): dual specificity protein phosphatase 8 isoform X1 [K04459; EC 3.1.3.16, 3.1.3.48]
dusp16 (127510779): dual specificity protein phosphatase 16 [K04459; EC 3.1.3.16, 3.1.3.48]
dusp2 (127517828): dual specificity protein phosphatase 2 [K04459; EC 3.1.3.16, 3.1.3.48]
dusp5 (127521404): dual specificity protein phosphatase 5 [K04459; EC 3.1.3.16, 3.1.3.48]
dusp7 (127522960): dual specificity protein phosphatase 7 [K04459; EC 3.1.3.16, 3.1.3.48]
ppardb (127517648): peroxisome proliferator-activated receptor delta b isoform X1 [K04504]
pparda (127520509): peroxisome proliferator-activated receptor delta [K04504]
camk2a (127503963): calcium/calmodulin-dependent protein kinase type II subunit alpha isoform X1 [K04515; EC 2.7.11.17]
camk2d2 (127509896): calcium/calmodulin-dependent protein kinase type II delta 2 chain isoform X1 [K04515; EC 2.7.11.17]
camk2b1 (127513679): calcium/calmodulin-dependent protein kinase (CaM kinase) II beta 1 isoform X1 [K04515; EC 2.7.11.17]
camk2d1 (127515592): calcium/calmodulin-dependent protein kinase type II delta 1 chain isoform X1 [K04515; EC 2.7.11.17]
camk2b2 (127521735): calcium/calmodulin-dependent protein kinase type II subunit beta isoform X1 [K04515; EC 2.7.11.17]
camk2g1 (127524192): calcium/calmodulin-dependent protein kinase (CaM kinase) II gamma 1 isoform X1 [K04515; EC 2.7.11.17]
camk2g2 (127524622): calcium/calmodulin-dependent protein kinase type II subunit gamma isoform X1 [K04515; EC 2.7.11.17]
adgrb1a (127496906): adhesion G protein-coupled receptor B1 [K04596]
127501524: adhesion G protein-coupled receptor B1 [K04596]
sphk2 (127497163): sphingosine kinase 2 [K04718; EC 2.7.1.91]
127509926: sphingosine kinase 1 [K04718; EC 2.7.1.91]
epor (127509414): erythropoietin receptor [K05079]
127496258: tyrosine-protein kinase receptor UFO [K05115; EC 2.7.10.1]
tyro3 (127498203): tyrosine-protein kinase receptor TYRO3 [K05116; EC 2.7.10.1]
mertka (127524788): tyrosine-protein kinase Mer [K05117; EC 2.7.10.1]
epoa (127515251): erythropoietin isoform X1 [K05437]
epob (127521398): erythropoietin b isoform X1 [K05437]
il10 (127522978): interleukin-10 [K05443]
gas6 (127517559): growth arrest-specific protein 6 [K05464]
abca1b (127494142): phospholipid-transporting ATPase ABCA1b [K05641]
abca1a (127510572): phospholipid-transporting ATPase ABCA1a isoform X1 [K05641]
abca7 (127522257): LOW QUALITY PROTEIN: phospholipid-transporting ATPase ABCA1 [K05641]
ptpn6 (127497061): tyrosine-protein phosphatase non-receptor type 6 isoform X1 [K05697; EC 3.1.3.48]
ptk2ab (127497148): focal adhesion kinase 1 isoform X1 [K05725; EC 2.7.10.2]
ptk2aa (127500741): protein tyrosine kinase 2aa isoform X1 [K05725; EC 2.7.10.2]
bcar1 (127499634): breast cancer anti-estrogen resistance 1 [K05726]
creb1a (127512401): cyclic AMP-responsive element-binding protein 1a isoform X1 [K05870]
creb1b (127519080): cyclic AMP-responsive element-binding protein 1b [K05870]
adam17b (127502958): disintegrin and metalloproteinase domain-containing protein 17 isoform X1 [K06059; EC 3.4.24.86]
pla2g15 (127506971): group XV phospholipase A2 isoform X1 [K06129; EC 3.1.1.5]
cd36 (127511482): platelet glycoprotein 4 [K06259]
itgav (127518234): integrin alpha-V [K06487]
itgb3a (127509660): integrin beta-3a [K06493]
itgb3b (127523850): integrin beta-3b [K06493]
bsg (127520114): basigin isoform X1 [K06535]
itgb5 (127518685): integrin beta-5 isoform X1 [K06588]
127494308: disintegrin and metalloproteinase domain-containing protein 10 [K06704; EC 3.4.24.81]
adam10a (127515451): disintegrin and metalloproteinase domain-containing protein 10 [K06704; EC 3.4.24.81]
si:ch1073-396h14.1 (127520833): disintegrin and metalloproteinase domain-containing protein 10 [K06704; EC 3.4.24.81]
adam9a (127517597): disintegrin and metalloproteinase domain-containing protein 9 [K06834; EC 3.4.24.-]
adam9b (127524076): disintegrin and metalloproteinase domain-containing protein 9 [K06834; EC 3.4.24.-]
ptpn11b (127504687): tyrosine-protein phosphatase non-receptor type 11b isoform X1 [K07293; EC 3.1.3.48]
ptpn11a (127520661): tyrosine-protein phosphatase non-receptor type 11 [K07293; EC 3.1.3.48]
slc2a1c (127498702): solute carrier family 2, facilitated glucose transporter member 1 [K07299]
127505366: solute carrier family 2, facilitated glucose transporter member 1-like [K07299]
slc2a1b (127514171): solute carrier family 2, facilitated glucose transporter member 1 [K07299]
rab14l (127512618): RAB14, member RAS oncogene family, like [K07881]
rab14 (127512687): ras-related protein Rab-14 isoform X1 [K07881]
rab5ab (127497621): RAB5A, member RAS oncogene family, b [K07887]
rab5aa (127501286): RAB5A, member RAS oncogene family, a [K07887]
rab5b (127518939): ras-related protein Rab-5B [K07888]
rab5c (127509102): ras-related protein Rab-5C [K07889]
rab7b (127517089): ras-related protein Rab-7b [K07897; EC 3.6.5.2]
zgc:100918 (127520254): ras-related protein rab7-like [K07897; EC 3.6.5.2]
rab7a (127522072): ras-related protein Rab-7a isoform X1 [K07897; EC 3.6.5.2]
si:dkey-13a21.4 (127522391): ras-related protein Rab-7a isoform X1 [K07897; EC 3.6.5.2]
calr3a (127520848): calreticulin 3a [K08057]
slc16a1a (127514788): monocarboxylate transporter 1a [K08179]
slc16a1b (127517728): monocarboxylate transporter 1b [K08179]
hif1al (127495103): hypoxia inducible factor 1 subunit alpha, like isoform X1 [K08268]
hif1ab (127502086): hypoxia inducible factor 1 subunit alpha b [K08268]
hif1aa (127525290): hypoxia inducible factor 1 subunit alpha a isoform X1 [K08268]
gpr132a (127498381): G protein-coupled receptor 132 [K08426]
gpr132b (127502191): G protein-coupled receptor 132 [K08426]
si:dkey-165a24.9 (127516281): G protein-coupled receptor 132 [K08426]
127494952: retinoic acid receptor RXR-gamma-A isoform X1 [K08524]
rxraa (127503522): retinoic acid receptor RXR-alpha-A isoform X1 [K08524]
rxrab (127512670): retinoic acid receptor RXR-alpha-B isoform X1 [K08524]
127522443: retinoic acid receptor RXR-gamma-A isoform X1 [K08524]
pparg (127522955): peroxisome proliferator-activated receptor gamma isoform X1 [K08530]
nr1h3 (127515544): oxysterols receptor LXR-alpha [K08536]
cpt1b (127499852): carnitine O-palmitoyltransferase 1, muscle isoform [K08765; EC 2.3.1.21]
127505896: carnitine O-palmitoyltransferase 1, liver isoform [K08765; EC 2.3.1.21]
cpt1ab (127507491): carnitine O-palmitoyltransferase 1, liver isoform isoform X1 [K08765; EC 2.3.1.21]
cpt1a2b (127509494): carnitine O-palmitoyltransferase 1, liver isoform isoform X1 [K08765; EC 2.3.1.21]
cpt1aa (127515407): carnitine palmitoyltransferase 1Aa (liver) [K08765; EC 2.3.1.21]
arnt (127497910): aryl hydrocarbon receptor nuclear translocator isoform X1 [K09097]
pbx1a (127500156): LOW QUALITY PROTEIN: pre-B-cell leukemia homeobox 1a [K09355]
pbx1b (127514529): pre-B-cell leukemia transcription factor 1b isoform X1 [K09355]
cebpb (127517934): CCAAT/enhancer-binding protein beta [K10048]
ch25hl1.1 (127499757): cholesterol 25-hydroxylase-like protein 1, member 1 [K10223; EC 1.14.99.38]
ch25hl1.2 (127499758): cholesterol 25-hydroxylase-like protein 1, member 2 [K10223; EC 1.14.99.38]
ch25h (127523387): cholesterol 25-hydroxylase-like protein [K10223; EC 1.14.99.38]
sirt1 (127524433): NAD-dependent protein deacetylase sirtuin 1 [K11411; EC 2.3.1.286]
127494950: prostaglandin G/H synthase 2-like [K11987; EC 1.14.99.1]
ptgs2b (127502124): prostaglandin G/H synthase 2 [K11987; EC 1.14.99.1]
127522420: prostaglandin G/H synthase 2-like [K11987; EC 1.14.99.1]
elmo1 (127500826): engulfment and cell motility protein 1 [K12366]
sgk2b (127497706): serine/threonine-protein kinase Sgk2b [K13302; EC 2.7.11.1]
si:ch211-195b13.1 (127501252): STKc_SGK domain-containing protein [K13302; EC 2.7.11.1]
sgk1 (127504569): serine/threonine-protein kinase Sgk1 isoform X1 [K13302; EC 2.7.11.1]
tgfb1a (127495355): transforming growth factor, beta 1a isoform X1 [K13375]
tgfb1b (127503585): transforming growth factor beta-1 proprotein isoform X1 [K13375]
dock1 (127523250): dedicator of cytokinesis protein 1 [K13708]
pla2g6 (127520312): 85/88 kDa calcium-independent phospholipase A2 isoform X1 [K16343; EC 3.1.1.4]
127498276: thrombospondin 1 [K16857]
127498300: thrombospondin 1 [K16857]
thbs1b (127502113): thrombospondin 1 [K16857]
mfge8b (127507157): milk fat globule EGF and factor V/VIII domain containing b isoform X1 [K17253]
mfge8a (127515408): milk fat globule EGF and factor V/VIII domain containing a [K17253]
nfatc2a (127504966): nuclear factor of activated T-cells, cytoplasmic 2 [K17332]
127514671: nuclear factor of activated T-cells, cytoplasmic 2 [K17332]
nfatc3b (127507856): nuclear factor of activated T-cells, cytoplasmic 3 isoform X1 [K17333]
nfatc3a (127515993): nuclear factor of activated T-cells, cytoplasmic 3 [K17333]
nfatc4 (127502032): nuclear factor of activated T-cells, cytoplasmic 4 [K17334]
dnmt3ab (127498282): DNA (cytosine-5)-methyltransferase 3A isoform X1 [K17398; EC 2.1.1.37]
dnmt3aa (127501790): DNA (cytosine-5-)-methyltransferase 3 alpha a isoform X1 [K17398; EC 2.1.1.37]
stab2 (127510750): stabilin-2 [K19013]
stab1 (127521043): stabilin-1 [K19020]
ano5a (127507126): anoctamin-5 isoform X1 [K19480]
ano5b (127516831): anoctamin-5b isoform X1 [K19480]
ano3 (127507431): anoctamin-3 [K19498]
ano6 (127511513): anoctamin-6 [K19500]
si:ch211-266g18.9 (127498986): vacuolar protein sorting-associated protein 3 [K20177]
tgfbrap1 (127515013): vacuolar protein sorting-associated protein 3 [K20177]
vps8 (127510697): vacuolar protein sorting-associated protein 8 [K20178]
vps11 (127520733): vacuolar protein sorting-associated protein 11 [K20179]
vps16 (127514420): vacuolar protein sorting-associated protein 16 [K20180]
vps18 (127502000): vacuolar protein sorting-associated protein 18 [K20181]
vps33a (127513242): vacuolar protein sorting-associated protein 33A [K20182]
vps39 (127498149): Vam6/Vps39-like protein vacuolar protein sorting-associated protein 39 [K20183]
vps41 (127506187): vacuolar protein sorting-associated protein 41 [K20184]
havcr1 (127504169): hepatitis A virus cellular receptor 1 [K20413]
slc66a1 (127517205): lysosomal amino acid transporter 1 homolog [K23678]
megf10 (127520560): multiple epidermal growth factor-like domains protein 10 [K24068]
scarf1 (127495140): scavenger receptor class F member 1 [K24318]
xkr9 (127506378): XK-related protein 9 [K26814]
cdc50ab (127502306): transmembrane protein 30Ab [K26935]
cdc50c (127518586): transmembrane protein 30C [K26935]

This pathway is Efferocytosis - Ctenopharyngodon idella (grass carp).
KEGG pathway cide04148
Class: Cellular Processes > Transport and catabolism
